937175 targets
Arabidopsis lyrata, PlantRegMap

Method: promoter motif matches that lie in conserved elements or pass the FunTFBS conservation filter

Targets with a functional binding site (FunTFBS) (49):
320708, 345557, 355122, 470824, 471053, 472858, 474982, 475309, 476903, 477875, 478823, 479112, 481105, 481588, 482667, 483373, 485467, 486833, 487402, 487641, 488176, 488212, 488983, 489189, 489496,
490426, 490663, 493913, 493966, 495889, 496745, 893776, 898746, 913766, 915341, 918883, 923354, 926065, 935176, 936577, 939601, 940598, 943598, 944667, 945243, 945357, 948136, 949105, 950184

Targets with a motif in a conserved element (162):
312533 313859 313937 314295 315244 318028 319696 328749 330332 331952 336304 337099 349127 359113 359205 470079 470212 470323 470596 470597 470705 471937 471984 472133 472173
472829 473229 474095 474229 474887 474991 475311 476028 476056 476354 476803 478461 478462 478478 478618 478791 479215 479246 479428 479606 479762 479910 480306 481085 481147
481213 482302 482673 483175 483235 483793 483956 484368 485048 485662 485991 486992 487124 487448 487959 487960 488135 488300 488472 488476 489261 489269 489838 490093 490336
490595 490616 490693 490786 491117 491157 491183 491730 492058 492089 492304 493037 493820 494014 494659 495294 495501 495815 496048 496297 496871 496872 496977 497036 497163
887514 888054 888198 890460 897634 899419 900198 902937 903841 904420 904771 905398 905723 914000 915224 917508 918785 919108 920040 920079 922136 925319 925530 926472 926473
927178 928460 929145 929155 930309 930987 932396 933572 933938 934924 936893 937378 938360 938526 938953 939340 939499 939592 940295 940741 940775 940935 940949 941395 943031
943375 944252 944715 944727 946038 946470 946855 946985 947868 950041 951357 951505
